Organism: Avicennia marina
Source: MapMan bin assignment (PLAZA 5.0)

Genes assigned to this bin (1):
- MSTRG.25408

MapMan bin: Protein biosynthesis > organelle machinery > plastidial ribosome > small ribosomal subunit proteome > component psRPS13 or mtRPS13
Identifier: 17.7.2.2.13
Parent bin: Protein biosynthesis > organelle machinery > plastidial ribosome > small ribosomal subunit proteome
